Organism: Capsicum annuum
Source: MapMan bin assignment (PLAZA 5.0)

Genes assigned to this bin (3):
- CAN.G1226.40
- CAN.G53.1
- CAN.G358.57

MapMan bin: Cellular respiration > oxidative phosphorylation > NADH dehydrogenase complex > non-core modules > carbonic anhydrase component (gamma-CA)
Identifier: 2.4.1.4.10
Parent bin: Cellular respiration > oxidative phosphorylation > NADH dehydrogenase complex > non-core modules
